Pathway: Dioxin degradation - Mycobacterium haemophilum
KEGG pathway mhad00621
Organism: Mycobacterium haemophilum (Prokaryotes > Bacteria > Actinomycetota > Mycobacterium)
Projected from a reference pathway through KEGG orthologs, so not all of it need apply to this organism.
Class: Metabolism > Xenobiotics biodegradation and metabolism

Dioxins and dioxin-like compounds, including PCDDs, PCDFs and PCBs, are persistent organic pollutants (POPs) that are resistant to environmental degradation. However, POPs can be degraded by certain microorganisms with acquisition of a novel set of enzymes, such as biphenyl degradation by Paraburkholderia xenovorans LB400 involving four novel enzymes encoded in operon-like structures. DDT, another POP, and carbazol are also known to be degraded in similar pathways.

Reactions:
* 2-Hydroxy-2,4-pentadienoate => 4-Hydroxy-2-oxopentanoate. 2-Hydroxy-2,4-pentadienoate + H2O <=> 4-Hydroxy-2-oxopentanoate (R02601, EC 4.2.1.80). Catalysed by 2-keto-4-pentenoate hydratase: B586_04630.
* Acetaldehyde => Acetyl-CoA. Acetaldehyde + CoA + NAD+ <=> Acetyl-CoA + NADH + H+ (R00228, EC 1.2.1.10). Catalysed by acetaldehyde dehydrogenase: B586_04635.

Compounds on the reference map, across all species:
Pyruvate; Acetyl-CoA; Acetaldehyde; Catechol; Anthranilate; Benzoate; 2-Hydroxy-2,4-pentadienoate; Salicylate; 2-Hydroxy-6-oxo-6-phenylhexa-2,4-dienoate; 4-Chlorobenzoate; 2-Hydroxymuconate; Biphenyl-2,3-diol; 4-Chlorophenylacetate; gamma-Oxalocrotonate; 2,2',3-Trihydroxybiphenyl; 4-Hydroxy-2-oxopentanoate; 1,1-Dichloro-2,2-bis(4-chlorophenyl)ethylene; DDT; 4-Chlorobiphenyl; cis-2,3-Dihydro-2,3-dihydroxy-4'-chlorobiphenyl; 2,3-Dihydroxy-4'-chlorobiphenyl; 2-Hydroxy-6-oxo-6-(4'-chlorophenyl)-hexa-2,4-dienoate; Biphenyl; cis-2,3-Dihydro-2,3-dihydroxybiphenyl; 1,1-Dichloro-2-(dihydroxy-4'-chlorophenyl)-2-(4'-chlorophenyl)ethylene; 6-Oxo-2-hydroxy-7-(4'-chlorophenyl)-3,8,8-trichloroocta-2E,4E,7E-trienoate; 2-(4'-Chlorophenyl)-3,3-dichloropropenoate; 2,3,7,8-Tetrachlorodibenzodioxin; Dibenzofuran; 2-Hydroxy-6-oxo-6-(2-hydroxyphenyl)-hexa-2,4-dienoate; Dibenzo-p-dioxin; 2,2',3-Trihydroxydiphenylether; 2-Hydroxy-6-oxo-6-(2-hydroxyphenoxy)-hexa-2,4-dienoate; Carbazole; 2'-Aminobiphenyl-2,3-diol; 2-Hydroxy-6-oxo-(2'-aminophenyl)-hexa-2,4-dienoate; 3,4,3',4'-Tetrachlorobiphenyl; 2-Hydroxy-3-chloropenta-2,4-dienoate; 3,3',4,4',5-Pentachlorobiphenyl; 1,2,3,7,8-Pentachlorodibenzodioxin; 1,2,3,4,7,8-Hexachlorodibenzodioxin; 1,2,3,6,7,8-Hexachlorodibenzodioxin; 1,2,3,7,8,9-Hexachlorodibenzodioxin; 1,2,3,4,6,7,8-Heptachlorodibenzodioxin; 2,3,7,8-Tetrachlorodibenzofuran; 1,2,3,7,8-Pentachlorodibenzofuran; 2,3,4,7,8-Pentachlorodibenzofuran; 1,2,3,4,7,8-Hexachlorodibenzofuran; 1,2,3,7,8,9-Hexachlorodibenzofuran; 1,2,3,6,7,8-Hexachlorodibenzofuran; 2,3,4,6,7,8-Hexachlorodibenzofuran; 1,2,3,4,6,7,8-Heptachlorodibenzofuran; 1,2,3,4,7,8,9-Heptachlorodibenzofuran; 1,2,3,4,6,7,8,9-Octachlorodibenzofuran; 3,4,4',5-Tetrachlorobiphenyl; 3,4,5,3',4',5'-Hexachlorobiphenyl; 2,3,4,3',4'-Pentachlorobiphenyl; 2,3,4,4',5-Pentachlorobiphenyl; 2,3',4,4',5-Pentachlorobiphenyl; 2,3',4,4',5'-Pentachlorobiphenyl; 2,3,3',4,4',5-Hexachlorobiphenyl; 2,3,3',4,4',5'-Hexachlorobiphenyl; 2,3',4,4',5,5'-Hexachlorobiphenyl; 2,3,3',4,4',5,5'-Heptachlorobiphenyl; 1,2,3,4,6,7,8,9-Octachlorodibenzo-p-dioxin; cis-3-[2,2-Dichloro-1-(4-chlorophenyl)vinyl]-6-chlorocyclohexa-3,5-diene-1,2-diol

Related pathways:
* Citrate cycle (TCA cycle); Tyrosine metabolism; Benzoate degradation; Fluorobenzoate degradation; Pyruvate metabolism; Aminobenzoate degradation
